Organism: Fragaria vesca
Source: MapMan bin assignment (PLAZA 5.0)

Genes assigned to this bin (2):
- FvH4_4g03630
- FvH4_3g14020

MapMan bin: Photosynthesis > CAM/C4 photosynthesis > NAD-dependent malate dehydrogenase
Identifier: 1.4.2
Parent bin: Photosynthesis > CAM/C4 photosynthesis
